# Pyrimidine metabolism - Terrisporobacter hibernicus
KEGG pathway tem00240
Organism: Terrisporobacter hibernicus (Prokaryotes > Bacteria > Clostridia > Terrisporobacter)
Projected from a reference pathway through KEGG orthologs, so not all of it need apply to this organism.
Class: Metabolism > Nucleotide metabolism

Pyrimidine degradation, uracil => beta-alanine, thymine => 3-aminoisobutanoate (module M00046, complete in this genome):
Step 1: Uracil <=> 5,6-Dihydrouracil. 5,6-Dihydrouracil + NAD+ <=> Uracil + NADH + H+ (R00977, EC 1.3.1.1). Catalysed by dihydropyrimidine dehydrogenase (NAD+) subunit PreT: JW646_01990; dihydropyrimidine dehydrogenase (NAD+) subunit PreA: preA (JW646_01985).
Step 2: 5,6-Dihydrouracil <=> 3-Ureidopropionate. 5,6-Dihydrouracil + H2O <=> 3-Ureidopropionate (R02269, EC 3.5.2.2). Catalysed by dihydropyrimidinase: hydA (JW646_02010).
Step 3: 3-Ureidopropionate => beta-Alanine. 3-Ureidopropionate + H2O <=> beta-Alanine + CO2 + Ammonia (R00905, EC 3.5.1.6). Catalysed by beta-ureidopropionase / N-carbamoyl-L-amino-acid hydrolase: JW646_02005.
Step 4: New starting compound: Thymine <=> (R)-5,6-Dihydrothymine. (R)-5,6-Dihydrothymine + NAD+ <=> Thymine + NADH + H+ (R11026, EC 1.3.1.1). Catalysed by dihydropyrimidine dehydrogenase (NAD+) subunit PreT: JW646_01990; dihydropyrimidine dehydrogenase (NAD+) subunit PreA: preA.
Step 5: (R)-5,6-Dihydrothymine <=> (R)-3-Ureidoisobutyrate. (R)-5,6-Dihydrothymine + H2O <=> (R)-3-Ureidoisobutyrate (R03055, EC 3.5.2.2). Catalysed by dihydropyrimidinase: hydA.
Step 6: (R)-3-Ureidoisobutyrate => (R)-3-Amino-2-methylpropanoate. (R)-3-Ureidoisobutyrate + H2O <=> (R)-3-Amino-2-methylpropanoate + CO2 + Ammonia (R04666, EC 3.5.1.6). Catalysed by beta-ureidopropionase / N-carbamoyl-L-amino-acid hydrolase: JW646_02005.

De novo pyrimidine biosynthesis, glutamine (+ PRPP) => UMP (module M00051, partly present):
Step 1: L-Glutamine => Carbamoyl phosphate. 2 ATP + L-Glutamine + HCO3- + H2O <=> 2 ADP + Orthophosphate + L-Glutamate + Carbamoyl phosphate (R00575, EC 6.3.5.5). Catalysed by carbamoyl-phosphate synthase large subunit: carB (JW646_09685); carbamoyl-phosphate synthase small subunit: carA (JW646_09680).
Step 2: Carbamoyl phosphate => N-Carbamoyl-L-aspartate. Carbamoyl phosphate + L-Aspartate <=> Orthophosphate + N-Carbamoyl-L-aspartate (R01397, EC 2.1.3.2). Catalysed by aspartate carbamoyltransferase catalytic subunit: pyrB (JW646_10205).
Step 3: N-Carbamoyl-L-aspartate <=> (S)-Dihydroorotate. (S)-Dihydroorotate + H2O <=> N-Carbamoyl-L-aspartate (R01993, EC 3.5.2.3). Catalysed by dihydroorotase: JW646_15940.
Step 4: (S)-Dihydroorotate <=> Orotate. (S)-Dihydroorotate + NAD+ <=> Orotate + H+ + NADH (R01869, EC 1.3.1.14). Catalysed by dihydroorotate dehydrogenase electron transfer subunit: JW646_10210; dihydroorotate dehydrogenase (NAD+) catalytic subunit: JW646_10215.
Step 5: Orotate + 5-Phospho-alpha-D-ribose 1-diphosphate <=> Orotidine 5'-phosphate. Orotidine 5'-phosphate + Diphosphate <=> Orotate + 5-Phospho-alpha-D-ribose 1-diphosphate (R01870, EC 2.4.2.10). Catalysed by orotate phosphoribosyltransferase: pyrE (JW646_10220).
Step 6: Orotidine 5'-phosphate => UMP. Orotidine 5'-phosphate <=> UMP + CO2 (R00965, EC 4.1.1.23). Catalysed by orotidine-5'-phosphate decarboxylase: pyrF (JW646_09675).

Pyrimidine deoxyribonucleotide biosynthesis, UDP => dTTP (module M00938, partly present):
Step 1: UDP => dUDP. dUDP + Thioredoxin disulfide + H2O <=> Thioredoxin + UDP (R02018, EC 1.17.4.1). Catalysed by ribonucleoside-diphosphate reductase alpha chain: JW646_02485, nrdE (JW646_19025); ribonucleoside-diphosphate reductase beta chain: nrdF (JW646_19020).
Step 2: dUDP <=> dUTP. Reaction R02331. No gene is listed for this step.
Step 3: dUTP => dUMP. dUTP + H2O <=> dUMP + Diphosphate (R02100, EC 3.6.1.23). Catalysed by dUTP diphosphatase: JW646_13290.
Step 4: dUMP => dTMP. 5,10-Methylenetetrahydrofolate + dUMP + NADPH + H+ <=> Tetrahydrofolate + dTMP + NADP+ (R06613, EC 2.1.1.148). Catalysed by thymidylate synthase (FAD): thyX (JW646_08890), thyX (JW646_11320).
Step 5: dTMP => dTDP. Reaction R02094. No gene is listed for this step.
Step 6: dTDP <=> dTTP. Reaction R02093. No gene is listed for this step.

Further reactions:
UMP <=> UDP. ATP + UMP <=> ADP + UDP (R00158, EC 2.7.4.22). Catalysed by uridylate kinase: pyrH (JW646_02535).
Uracil => UMP. UMP + Diphosphate <=> Uracil + 5-Phospho-alpha-D-ribose 1-diphosphate (R00966, EC 2.4.2.9). Catalysed by uracil phosphoribosyltransferase: upp (JW646_08155); pyrimidine operon attenuation protein / uracil phosphoribosyltransferase: pyrR (JW646_14260).
UMP => Uridine. UMP + H2O <=> Uridine + Orthophosphate (R00963, EC 3.1.3.5). Catalysed by 5'/3'-nucleotidase: surE (JW646_02900).
Uridine => UMP. ATP + Uridine <=> ADP + UMP (R00964, EC 2.7.1.48). Catalysed by uridine kinase: udk (JW646_04920), JW646_10655.
Uracil <=> Pseudouridine 5'-phosphate. Uracil + D-Ribose 5-phosphate <=> Pseudouridine 5'-phosphate + H2O (R01055, EC 4.2.1.70). Catalysed by pseudouridylate synthase: JW646_19715.
Uridine => UMP. UTP + Uridine <=> UDP + UMP (R00967). Catalysed by uridine kinase: udk, JW646_10655.
Uridine => UMP. GTP + Uridine <=> GDP + UMP (R00968, EC 2.7.1.48). Catalysed by uridine kinase: udk, JW646_10655.
Uridine => UMP. ITP + Uridine <=> IDP + UMP (R00970). Catalysed by uridine kinase: udk, JW646_10655.
Uridine <=> Uracil. Uridine + Orthophosphate <=> Uracil + alpha-D-Ribose 1-phosphate (R01876, EC 2.4.2.2). Catalysed by pyrimidine-nucleoside phosphorylase: JW646_03305, JW646_14595; purine/pyrimidine-nucleoside phosphorylase: JW646_00585.
Uridine => UMP. dGTP + Uridine <=> dGDP + UMP (R01880). Catalysed by uridine kinase: udk, JW646_10655.
Uridine => UMP. dTTP + Uridine <=> dTDP + UMP (R02097). Catalysed by uridine kinase: udk, JW646_10655.
Uridine => UMP. dCTP + Uridine <=> dCDP + UMP (R02327). Catalysed by uridine kinase: udk, JW646_10655.
Uridine => UMP. dUTP + Uridine <=> dUDP + UMP (R02332). Catalysed by uridine kinase: udk, JW646_10655.
dUMP => Deoxyuridine. dUMP + H2O <=> Deoxyuridine + Orthophosphate (R02102, EC 3.1.3.5). Catalysed by 5'/3'-nucleotidase: surE.
Deoxyuridine => dUMP. ATP + Deoxyuridine <=> ADP + dUMP (R02099, EC 2.7.1.21). Catalysed by thymidine kinase: JW646_08190.
Deoxyuridine <=> Uracil. Deoxyuridine + Orthophosphate <=> Uracil + 2-Deoxy-D-ribose 1-phosphate (R02484, EC 2.4.2.2). Catalysed by pyrimidine-nucleoside phosphorylase: JW646_03305, JW646_14595.
dTMP => Thymidine. dTMP + H2O <=> Thymidine + Orthophosphate (R01569, EC 3.1.3.5). Catalysed by 5'/3'-nucleotidase: surE.
Thymidine => dTMP. ATP + Thymidine <=> ADP + dTMP (R01567, EC 2.7.1.21). Catalysed by thymidine kinase: JW646_08190.
Thymidine <=> Thymine + 2-Deoxy-D-ribose 1-phosphate. Thymidine + Orthophosphate <=> Thymine + 2-Deoxy-D-ribose 1-phosphate (R01570, EC 2.4.2.2). Catalysed by pyrimidine-nucleoside phosphorylase: JW646_03305, JW646_14595; purine/pyrimidine-nucleoside phosphorylase: JW646_00585.
dTTP => dTMP. dTTP + H2O <=> dTMP + Diphosphate (R11323, EC 3.6.1.-). Catalysed by nucleoside triphosphate pyrophosphatase: JW646_12805.
UTP => UMP. UTP + H2O <=> UMP + Diphosphate (R00662, EC 3.6.1.-). Catalysed by nucleoside triphosphate pyrophosphatase: JW646_12805.
UTP => dUTP. UTP + Formate <=> dUTP + CO2 + H2O (R11635, EC 1.1.98.6). Catalysed by ribonucleoside-triphosphate reductase (formate): JW646_09840, nrdD (JW646_11310).
CTP => CMP. CTP + H2O <=> CMP + Diphosphate (R00515, EC 3.6.1.-). Catalysed by nucleoside triphosphate pyrophosphatase: JW646_12805.
Cytosine <=> Cytidine. Cytidine + Orthophosphate <=> Cytosine + alpha-D-Ribose 1-phosphate (R02296, EC 2.4.2.2). Catalysed by pyrimidine-nucleoside phosphorylase: JW646_03305, JW646_14595; purine/pyrimidine-nucleoside phosphorylase: JW646_00585.
Cytidine => CMP. ATP + Cytidine <=> ADP + CMP (R00513, EC 2.7.1.48). Catalysed by uridine kinase: udk, JW646_10655.
CMP => Cytidine. CMP + H2O <=> Cytidine + Orthophosphate (R00511, EC 3.1.3.5). Catalysed by 5'/3'-nucleotidase: surE.
Cytidine => CMP. UTP + Cytidine <=> UDP + CMP (R00516). Catalysed by uridine kinase: udk, JW646_10655.
CMP <=> CDP. ATP + CMP <=> ADP + CDP (R00512, EC 2.7.4.25). Catalysed by CMP/dCMP kinase: cmk (JW646_18805).
CDP => dCDP. dCDP + Thioredoxin disulfide + H2O <=> Thioredoxin + CDP (R02024, EC 1.17.4.1). Catalysed by ribonucleoside-diphosphate reductase alpha chain: JW646_02485, nrdE; ribonucleoside-diphosphate reductase beta chain: nrdF.
dCMP => dUMP. dCMP + H2O <=> dUMP + Ammonia (R01663, EC 3.5.4.12). Catalysed by dCMP deaminase: JW646_11305.
dCMP => Deoxycytidine. dCMP + H2O <=> Deoxycytidine + Orthophosphate (R01664, EC 3.1.3.5). Catalysed by 5'/3'-nucleotidase: surE.
Deoxycytidine => dCMP. ATP + Deoxycytidine <=> ADP + dCMP (R01666, EC 2.7.1.74). Catalysed by deoxyadenosine/deoxycytidine kinase: JW646_15875.
dCMP <=> dCDP. ATP + dCMP <=> ADP + dCDP (R01665, EC 2.7.4.25). Catalysed by CMP/dCMP kinase: cmk.
Deoxycytidine => Deoxyuridine. Deoxycytidine + H2O <=> Deoxyuridine + Ammonia (R02485, EC 3.5.4.5). Catalysed by cytidine deaminase: JW646_00690.
Cytidine => CMP. GTP + Cytidine <=> GDP + CMP (R00517, EC 2.7.1.48). Catalysed by uridine kinase: udk, JW646_10655.
Cytidine => CMP. dATP + Cytidine <=> dADP + CMP (R01548). Catalysed by uridine kinase: udk, JW646_10655.
Cytidine => Uridine. Cytidine + H2O <=> Uridine + Ammonia (R01878, EC 3.5.4.5). Catalysed by cytidine deaminase: JW646_00690.
Cytidine => CMP. dGTP + Cytidine <=> dGDP + CMP (R02091). Catalysed by uridine kinase: udk, JW646_10655.
Cytidine => CMP. dCTP + Cytidine <=> dCDP + CMP (R02371). Catalysed by uridine kinase: udk, JW646_10655.
Cytidine => CMP. dUTP + Cytidine <=> dUDP + CMP (R02372). Catalysed by uridine kinase: udk, JW646_10655.
CTP => dCTP. CTP + Formate <=> dCTP + CO2 + H2O (R11636, EC 1.1.98.6). Catalysed by ribonucleoside-triphosphate reductase (formate): JW646_09840, nrdD.
Pseudouridine => Pseudouridine 5'-phosphate. ATP + Pseudouridine <=> ADP + Pseudouridine 5'-phosphate (R03315, EC 2.7.1.83). Catalysed by pseudouridine kinase: JW646_19710.
3'-UMP => Uridine. 3'-UMP + H2O <=> Uridine + Orthophosphate (R01877, EC 3.1.3.6). Catalysed by 5'/3'-nucleotidase: surE.
3'-CMP => Cytidine. 3'-CMP + H2O <=> Cytidine + Orthophosphate (R02370, EC 3.1.3.6). Catalysed by 5'/3'-nucleotidase: surE.

Compounds on the reference map, across all species:
UDP; DNA; RNA; CMP; CTP; L-Glutamine; UTP; Urea; beta-Alanine; UMP; Uracil; CDP; 5-Phospho-alpha-D-ribose 1-diphosphate; Carbamoyl phosphate; Thymine; Thymidine; 3-Oxopropanoate; dCMP; Orotate; Uridine; (S)-Dihydroorotate; dTDP; dTMP; dUMP; Cytosine; Malonate; 5,6-Dihydrouracil; N-Carbamoyl-L-aspartate; dCTP; dTTP; dUTP; Cytidine; Deoxyuridine; 2-Deoxy-D-ribose 1-phosphate; dCDP; Barbiturate; Deoxycytidine; 3',5'-Cyclic CMP; 3-Hydroxypropanoate; Orotidine 5'-phosphate; Pseudouridine 5'-phosphate; (R)-3-Amino-2-methylpropanoate; dUDP; 3'-UMP; Carbamate; Pseudouridine; Methylmalonate; 2',3'-Cyclic CMP; 2',3'-Cyclic UMP; 5-Methylcytosine; 3-Ureidopropionate; 5-Hydroxymethyldeoxycytidylate; 5-Methylbarbiturate; 3'-CMP; P1,P4-Bis(5'-uridyl) tetraphosphate; 2'-Deoxy-5-hydroxymethylcytidine-5'-diphosphate; 2'-Deoxy-5-hydroxymethylcytidine-5'-triphosphate; 3-Oxo-3-ureidopropanoate; (Z)-3-Ureidoacrylate peracid; (Z)-3-Peroxyaminoacrylate; Aminoacrylate; Ureidoacrylate; 3-Oxo-3-ureidoisobutyrate; (R)-5,6-Dihydrothymine; (R)-3-Ureidoisobutyrate; 3',5'-Cyclic UMP

Modules complete in this genome:
Pyrimidine degradation, uracil => beta-alanine, thymine => 3-aminoisobutanoate (M00046)

Related pathways:
Pentose phosphate pathway; Arginine biosynthesis; Alanine, aspartate and glutamate metabolism; Valine, leucine and isoleucine degradation; beta-Alanine metabolism
